Organism: Vallitalea pronyensis. Proteins placed by automatic annotation (unreviewed entries).

Member: aldose 1-epimerase (EC 5.1.3.3). Genes: HZI73_05080 (A0A8J8MHG4)
  alpha-D-glucose = beta-D-glucose [RHEA:10264]

Pathway: hexose metabolism (carbohydrate metabolism) in Vallitalea pronyensis.
